Organism: Carpinus fangiana
Source: MapMan bin assignment (PLAZA 5.0)

Receptor protein (2):
Cfa000735, Cfa023018

Receptor protein (1):
Cfa003065

MapMan bin: Phytohormone action > salicylic acid > perception and signal transduction
Identifier: 11.8.2
Parent bin: Phytohormone action > salicylic acid
Child terms with annotated genes: Phytohormone action > salicylic acid > perception and signal transduction > receptor protein (NPR3/4) (2); Phytohormone action > salicylic acid > perception and signal transduction > receptor protein (NPR1) (1)
